GDP-alpha-D-mannose biosynthesis in Plasmodium ovale wallikeri

Class: Nucleotide-sugar biosynthesis. Proteins placed by automatic annotation (unreviewed entries).

Sub-pathway: alpha-D-mannose 1-phosphate from D-fructose 6-phosphate
Step 2 of 2: phosphomannomutase (EC 5.4.2.8). Genes: POVWA1_012950 (A0A1A8YM78)
  alpha-D-mannose 1-phosphate = D-mannose 6-phosphate [RHEA:11140]

Not placed at a step:
Other members. Genes: POVWA1_002490 (A0A1A8YGA5)
